AGORA2 Pelomonas saccharophila DSM 654: Unassigned
Organism: Pelomonas saccharophila DSM 654
5 reactions and 5 genes.
Reactions are grouped by the subsystem they have in other AGORA2 strains.

reaction | equation | compartment | EC | gene rule | PMID
r0318i: Propanoate:CoA ligase (AMP-forming) irreversible | ATP + H+ + Propionate -> Propinol adenylate + Diphosphate | cytoplasm | - | Pelomonas_saccharophila_DSM_654__.RAST.CDS.677 or Pelomonas_saccharophila_DSM_654__.RAST.CDS.2287 | -
r0220: Propinol Adenylate:Coa Ligase (AMP-Forming) Ec:6.2.1.17 Ec:6.2.1.1 | Propinol adenylate + CoA <-> AMP + H+ + Propanoyl-CoA | cytoplasm | 6.2.1.17 | Pelomonas_saccharophila_DSM_654__.RAST.CDS.2287 or Pelomonas_saccharophila_DSM_654__.RAST.CDS.677 | -
r0339: ATP:(R)-Glycerate 3-Phosphotransferase Ec:2.7.1.31 | ATP + D-glycerate -> 3-Phospho-D-glycerate + ADP + H+ | cytoplasm | 2.7.1.31 | Pelomonas_saccharophila_DSM_654__.RAST.CDS.4749 | -
r0422: Isocitrate:NADP+ Oxidoreductase (Decarboxylating) Ec:1.1.1.42 | Isocitrate + NADP+ <-> oxalatosuccinate(3-) + H+ + NADPH | cytoplasm | 1.1.1.42 | Pelomonas_saccharophila_DSM_654__.RAST.CDS.601 or Pelomonas_saccharophila_DSM_654__.RAST.CDS.603 | -
r0082: Oxalosuccinate:NADP+ Oxidoreductase (Decarboxylating) Ec:1.1.1.42 | oxalatosuccinate(3-) + H+ -> 2-Oxoglutarate + CO2 | cytoplasm | 1.1.1.42 | Pelomonas_saccharophila_DSM_654__.RAST.CDS.603 or Pelomonas_saccharophila_DSM_654__.RAST.CDS.601 | -

Genes: Pelomonas_saccharophila_DSM_654__.RAST.CDS.603, Pelomonas_saccharophila_DSM_654__.RAST.CDS.601, Pelomonas_saccharophila_DSM_654__.RAST.CDS.2287, Pelomonas_saccharophila_DSM_654__.RAST.CDS.677, Pelomonas_saccharophila_DSM_654__.RAST.CDS.4749